A KEGG organism pathway
Organism: Emys orbicularis (European pond turtle) (Eukaryotes > Animals > Reptiles > Testudines)
Genes are placed on KEGG's reference pathway by orthology. The organism may not use every step.
Only part of this genome's gene assignments is listed here.

Genes:
MYH11 (135884340): myosin heavy chain 9/10/11/14 [K10352]
MYH9 (135887292): myosin heavy chain 9/10/11/14 [K10352]
MYH10 (135887807): myosin heavy chain 9/10/11/14 [K10352]
PCDH7 (135879354): protocadherin delta 1 [K16498]
PCDH1 (135882729): protocadherin delta 1 [K16498]
PCDH11X (135883296): protocadherin delta 1 [K16498]
PCDH9 (135885117): protocadherin delta 1 [K16498]
PCDH20 (135895228): protocadherin delta 1 [K16498]

The pathway described above: Virion - Lassa virus and SFTS virus - Emys orbicularis (European pond turtle)
KEGG pathway eob03273
Class: Genetic Information Processing > Information processing in viruses
